Organism: Dyadobacter soli. Proteins placed by automatic annotation (unreviewed entries).

Sub-pathway: glutaryl-CoA from L-lysine
Step 6 of 6: dihydrolipoyllysine-residue succinyltransferase (EC 2.3.1.61). Genes: SAMN04487996_105285 (A0A1G7DMN0)
  N(6)-[(R)-dihydrolipoyl]-L-lysyl-[protein] + succinyl-CoA = N(6)-[(R)-S(8)-succinyldihydrolipoyl]-L-lysyl-[protein] + CoA [RHEA:15213]

Pathway: L-lysine degradation via saccharopine pathway (amino-acid degradation) in Dyadobacter soli.
